Fatty acid synthesis in Pseudoflavonifractor capillosus ERR1022447
Subsystem of AGORA2 Pseudoflavonifractor capillosus ERR1022447, a genome-scale metabolic model of Pseudoflavonifractor capillosus ERR1022447, version 2.01. It holds 104 reactions and 8 genes.
Reactions are grouped by the subsystem they have in other AGORA2 strains.

- ATP + CoA + tetradecanoate (n-C14:0) → AMP + Diphosphate + Tetradecanoyl-CoA (n-C14:0CoA) in the cytoplasm. Fatty-Acid- Coenzyme A Ligase (Tetradecanoate) (EC 6.2.1.3), encoded by ERR1022447.contigs.RAST.CDS.2476 or ERR1022447.contigs.RAST.CDS.1073.
- ATP + CoA + Hexadecanoate (n-C16:0) → AMP + Palmitoyl-CoA (n-C16:0CoA) + Diphosphate in the cytoplasm. C160 Fatty Acid Activation (EC 6.2.1.3), encoded by ERR1022447.contigs.RAST.CDS.1073 or ERR1022447.contigs.RAST.CDS.2476.
- ATP + CoA + Hexadecenoate (n-C16:1) ⇌ AMP + Hexadecenoyl-CoA (n-C16:1CoA) + Diphosphate in the cytoplasm. Fatty-Acid- Coenzyme A Ligase (Hexadecenoate), encoded by ERR1022447.contigs.RAST.CDS.2476 or ERR1022447.contigs.RAST.CDS.1073.
- ATP + CoA + octadecanoate (n-C18:0) → AMP + Diphosphate + Stearoyl-CoA (n-C18:0CoA) in the cytoplasm. C180 Fatty Acid Activation (EC 6.2.1.3), encoded by ERR1022447.contigs.RAST.CDS.2476 or ERR1022447.contigs.RAST.CDS.1073.
- ATP + CoA + octadecenoate (n-C18:1) → AMP + Octadecenoyl-CoA (n-C18:1CoA) + Diphosphate in the cytoplasm. C181 Fatty Acid Activation (EC 6.2.1.3), encoded by ERR1022447.contigs.RAST.CDS.1073 or ERR1022447.contigs.RAST.CDS.2476.
- ATP + CoA + Fatty acid (Anteiso-C15:0) ⇌ fa4coa,Anteiso-C15:0 CoA Anteisopentadecanoyl-CoA + AMP + Diphosphate in the cytoplasm. fatty-acid--CoA ligase (ANTEISO15) (EC 6.2.1.3), encoded by ERR1022447.contigs.RAST.CDS.1073 or ERR1022447.contigs.RAST.CDS.2476.
- ATP + CoA + Fatty acid (Anteiso-C17:0) ⇌ fa12coa,Anteiso-C17:0 CoA Anteisoheptadecanoyl-CoA + AMP + Diphosphate in the cytoplasm. fatty-acid--CoA ligase (ANTEISO17) (EC 6.2.1.3), encoded by ERR1022447.contigs.RAST.CDS.2476 or ERR1022447.contigs.RAST.CDS.1073.
- ATP + CoA + Fatty acid (Iso-C14:0) ⇌ AMP + fa1coa,Iso-C14:0 CoA Isotetradecanoyl-CoA + Diphosphate in the cytoplasm. fatty-acid--CoA ligase (ISO14) (EC 6.2.1.3), encoded by ERR1022447.contigs.RAST.CDS.2476 or ERR1022447.contigs.RAST.CDS.1073.
- ATP + CoA + Fatty acid (Iso-C15:0) ⇌ AMP + fa3coa,Iso-C15:0 CoA Isopentadecanoyl-CoA + Diphosphate in the cytoplasm. fatty-acid--CoA ligase (ISO15) (EC 6.2.1.3), encoded by ERR1022447.contigs.RAST.CDS.2476 or ERR1022447.contigs.RAST.CDS.1073.
- ATP + CoA + Fatty acid (iso-C16:0) ⇌ AMP + fa6coa,Iso-C16:0 CoA Isohexadecanoyl-CoA + Diphosphate in the cytoplasm. fatty-acid--CoA ligase (ISO16) (EC 6.2.1.3), encoded by ERR1022447.contigs.RAST.CDS.1073 or ERR1022447.contigs.RAST.CDS.2476.
- ATP + CoA + Fatty acid (Iso-C17:0) ⇌ AMP + fa11coa, Iso-C17:0 CoA Isoheptadecanoyl-CoA + Diphosphate in the cytoplasm. fatty-acid--CoA ligase (ISO17) (EC 6.2.1.3), encoded by ERR1022447.contigs.RAST.CDS.1073 or ERR1022447.contigs.RAST.CDS.2476.
- (R)-3-Hydroxydecanoyl-[acyl-carrier protein] → H2O + trans-Dec-2-enoyl-[acyl-carrier protein] in the cytoplasm. 3-hydroxyacyl-[acyl-carrier-protein] dehydratase (n-C10:0) (EC 4.2.1.59), no gene assigned.
- H+ + NADH + trans-Dec-2-enoyl-[acyl-carrier protein] → Decanoyl-ACP (n-C10:0ACP) + NAD+ in the cytoplasm. enoyl-[acyl-carrier-protein] reductase (NADH) (n-C10:0) (EC 1.3.1.9), no gene assigned.
- Decanoyl-ACP (n-C10:0ACP) + H+ + Malonyl-[acyl-carrier protein] → 3-Oxododecanoyl-[acyl-carrier protein] + acyl carrier protein + CO2 in the cytoplasm. 3-oxoacyl-[acyl-carrier-protein] synthase (n-C12:0) (EC 2.3.1.41), encoded by ERR1022447.contigs.RAST.CDS.1753 and ERR1022447.contigs.RAST.CDS.1749.
- 3-Oxododecanoyl-[acyl-carrier protein] + H+ + NADPH ⇌ (R)-3-Hydroxydodecanoyl-[acyl-carrier protein] + NADP+ in the cytoplasm. 3-oxoacyl-[acyl-carrier-protein] reductase (n-C12:0) (EC 1.1.1.100), encoded by ERR1022447.contigs.RAST.CDS.3656 or ERR1022447.contigs.RAST.CDS.1752 or ERR1022447.contigs.RAST.CDS.1341 or ERR1022447.contigs.RAST.CDS.3798.
- (R)-3-Hydroxydodecanoyl-[acyl-carrier protein] → H2O + trans-Dodec-2-enoyl-[acyl-carrier protein] in the cytoplasm. 3-hydroxyacyl-[acyl-carrier-protein] dehydratase (n-C12:0) (EC 4.2.1.59), no gene assigned.
- H+ + NADH + trans-Dodec-2-enoyl-[acyl-carrier protein] → Dodecanoyl-ACP (n-C12:0ACP) + NAD+ in the cytoplasm. enoyl-[acyl-carrier-protein] reductase (NADH) (n-C12:0) (EC 1.3.1.9), no gene assigned.
- Dodecanoyl-ACP (n-C12:0ACP) + H+ + Malonyl-[acyl-carrier protein] → 3-Oxotetradecanoyl-[acyl-carrier protein] + acyl carrier protein + CO2 in the cytoplasm. 3-oxoacyl-[acyl-carrier-protein] synthase (n-C14:0) (EC 2.3.1.41), encoded by ERR1022447.contigs.RAST.CDS.1753 and ERR1022447.contigs.RAST.CDS.1749.
- 3-Oxotetradecanoyl-[acyl-carrier protein] + H+ + NADPH ⇌ (R)-3-Hydroxytetradecanoyl-[acyl-carrier protein] + NADP+ in the cytoplasm. 3-oxoacyl-[acyl-carrier-protein] reductase (n-C14:0) (EC 1.1.1.100), encoded by ERR1022447.contigs.RAST.CDS.3798 or ERR1022447.contigs.RAST.CDS.1341 or ERR1022447.contigs.RAST.CDS.1752 or ERR1022447.contigs.RAST.CDS.3656.
- (R)-3-Hydroxytetradecanoyl-[acyl-carrier protein] → H2O + trans-Tetradec-2-enoyl-[acyl-carrier protein] in the cytoplasm. 3-hydroxyacyl-[acyl-carrier-protein] dehydratase (n-C14:0) (EC 4.2.1.59), no gene assigned.
- H+ + NADH + trans-Tetradec-2-enoyl-[acyl-carrier protein] → Myristoyl-ACP (n-C14:0ACP) + NAD+ in the cytoplasm. enoyl-[acyl-carrier-protein] reductase (NADH) (n-C14:0) (EC 1.3.1.9), no gene assigned.
- H+ + Malonyl-[acyl-carrier protein] + Myristoyl-ACP (n-C14:0ACP) → 3-Oxohexadecanoyl-[acyl-carrier protein] + acyl carrier protein + CO2 in the cytoplasm. 3-oxoacyl-[acyl-carrier-protein] synthase (n-C16:0) (EC 2.3.1.41), encoded by ERR1022447.contigs.RAST.CDS.1753 and ERR1022447.contigs.RAST.CDS.1749.
- 3-Oxohexadecanoyl-[acyl-carrier protein] + H+ + NADPH ⇌ R-3-hydroxypalmitoyl-[acyl-carrier protein] + NADP+ in the cytoplasm. 3-oxoacyl-[acyl-carrier-protein] reductase (n-C16:0) (EC 1.1.1.100), encoded by ERR1022447.contigs.RAST.CDS.1341 or ERR1022447.contigs.RAST.CDS.3798 or ERR1022447.contigs.RAST.CDS.3656 or ERR1022447.contigs.RAST.CDS.1752.
- R-3-hydroxypalmitoyl-[acyl-carrier protein] → H2O + trans-Hexadec-2-enoyl-[acyl-carrier protein] in the cytoplasm. 3-hydroxyacyl-[acyl-carrier-protein] dehydratase (n-C16:0) (EC 4.2.1.59), no gene assigned.
- H+ + NADH + trans-Hexadec-2-enoyl-[acyl-carrier protein] → NAD+ + Palmitoyl-ACP (n-C16:0ACP) in the cytoplasm. enoyl-[acyl-carrier-protein] reductase (NADH) (n-C16:0) (EC 1.3.1.9), no gene assigned.
- H+ + Malonyl-[acyl-carrier protein] + Palmitoyl-ACP (n-C16:0ACP) → 3-Oxooctadecanoyl-[acyl-carrier protein] + acyl carrier protein + CO2 in the cytoplasm. 3-oxoacyl-[acyl-carrier-protein] synthase (n-C18:0) (EC 2.3.1.41), encoded by ERR1022447.contigs.RAST.CDS.1749 and ERR1022447.contigs.RAST.CDS.1753.
- 3-Oxooctadecanoyl-[acyl-carrier protein] + H+ + NADPH ⇌ (R)-3-Hydroxyoctadecanoyl-[acyl-carrier protein] + NADP+ in the cytoplasm. 3-oxoacyl-[acyl-carrier-protein] reductase (n-C18:0) (EC 1.1.1.100), encoded by ERR1022447.contigs.RAST.CDS.3656 or ERR1022447.contigs.RAST.CDS.1752 or ERR1022447.contigs.RAST.CDS.1341 or ERR1022447.contigs.RAST.CDS.3798.
- (R)-3-Hydroxyoctadecanoyl-[acyl-carrier protein] → H2O + trans-octadec-2-enoyl-[acyl-carrier protein] in the cytoplasm. 3-hydroxyacyl-[acyl-carrier-protein] dehydratase (n-C18:0) (EC 4.2.1.59), no gene assigned.
- H+ + NADH + trans-octadec-2-enoyl-[acyl-carrier protein] → NAD+ + Octadecanoyl-ACP (n-C18:0ACP) in the cytoplasm. enoyl-[acyl-carrier-protein] reductase (NADH) (n-C18:0) (EC 1.3.1.9), no gene assigned.
- acyl carrier protein + CO2 + H2O + Myristoyl-ACP (n-C14:0ACP) + 2 NADP+ → Dodecanoyl-ACP (n-C12:0ACP) + 3 H+ + Malonyl-[acyl-carrier protein] + 2 NADPH in the cytoplasm. Fatty-acyl-ACP synthase (n-C14:0ACP), reversed, no gene assigned.
- H+ + Malonyl-[acyl-carrier protein] + Octanoyl-ACP (n-C8:0ACP) → 3-Oxodecanoyl-[acyl-carrier protein] + acyl carrier protein + CO2 in the cytoplasm. 3-oxoacyl-[acyl-carrier-protein] synthase (n-C10:0) (EC 2.3.1.41), encoded by ERR1022447.contigs.RAST.CDS.1749 and ERR1022447.contigs.RAST.CDS.1753.
- 3-Oxodecanoyl-[acyl-carrier protein] + H+ + NADPH ⇌ (R)-3-Hydroxydecanoyl-[acyl-carrier protein] + NADP+ in the cytoplasm. 3-oxoacyl-[acyl-carrier-protein] reductase (n-C10:0) (EC 1.1.1.100), encoded by ERR1022447.contigs.RAST.CDS.1752 or ERR1022447.contigs.RAST.CDS.3656 or ERR1022447.contigs.RAST.CDS.3798 or ERR1022447.contigs.RAST.CDS.1341.
- 10-methyl-undecanoyl-ACP + H+ + Malonyl-[acyl-carrier protein] → 12-methyl-3-oxo-tridecanoyl-ACP + acyl carrier protein + CO2 in the cytoplasm. 10-methyl-undecanoyl-ACPmalonyl-[acyl-carrier-protein] C-acyltransferase (decarboxylating) (EC 2.3.1.41), encoded by ERR1022447.contigs.RAST.CDS.1749 and ERR1022447.contigs.RAST.CDS.1753.
- 12-methyl-3-oxo-tridecanoyl-ACP + H+ + NADPH ⇌ 12-methyl-3-hydroxy-tridecanoyl-ACP + NADP+ in the cytoplasm. 12-methyl-3-oxo-tridecanoyl-ACPNADP+ oxidoreductase (EC 1.1.1.100), encoded by ERR1022447.contigs.RAST.CDS.3656 or ERR1022447.contigs.RAST.CDS.1752 or ERR1022447.contigs.RAST.CDS.3798 or ERR1022447.contigs.RAST.CDS.1341.
- 10-methyl-dodecanoyl-ACP + H+ + Malonyl-[acyl-carrier protein] → 12-methyl-3-oxo-tetra-decanoyl-ACP + acyl carrier protein + CO2 in the cytoplasm. 10-methyl-dodecanoyl-ACPmalonyl-[acyl-carrier-protein] C-acyltransferase (decarboxylating) (EC 2.3.1.41), encoded by ERR1022447.contigs.RAST.CDS.1749 and ERR1022447.contigs.RAST.CDS.1753.
- 12-methyl-3-oxo-tetra-decanoyl-ACP + H+ + NADPH ⇌ 12-methyl-3-hydroxy-tetra-decanoyl-ACP + NADP+ in the cytoplasm. 12-methyl-3-oxo-tetra-decanoyl-ACPNADP+ oxidoreductase (EC 1.1.1.100), encoded by ERR1022447.contigs.RAST.CDS.3798 or ERR1022447.contigs.RAST.CDS.1341 or ERR1022447.contigs.RAST.CDS.1752 or ERR1022447.contigs.RAST.CDS.3656.
- 12-methyl-3-hydroxy-tetra-decanoyl-ACP → 12-methyl-trans-tetra-dec-2-enoyl-ACP + H2O in the cytoplasm. 12-methyl-3-hydroxy-tetra-decanoyl-ACP hydro-lyase (EC 4.2.1.59), no gene assigned.
- 12-methyl-trans-tetra-dec-2-enoyl-ACP + H+ + NADH → 12-methyl-tetra-decanoyl-ACP + NAD+ in the cytoplasm. 12-methyl-trans-tetra-dec-2-enoyl-ACPNAD+ oxidoreductase (A-specific) (EC 1.3.1.9), no gene assigned.
- 12-methyl-tetra-decanoyl-ACP + H+ + Malonyl-[acyl-carrier protein] → 14-methyl-3-oxo-hexa-decanoyl-ACP + acyl carrier protein + CO2 in the cytoplasm. 12-methyl-tetra-decanoyl-ACPmalonyl-[acyl-carrier-protein] C-acyltransferase (decarboxylating) (EC 2.3.1.41), encoded by ERR1022447.contigs.RAST.CDS.1749 and ERR1022447.contigs.RAST.CDS.1753.
- 14-methyl-3-oxo-hexa-decanoyl-ACP + H+ + NADPH ⇌ 14-methyl-3-hydroxy-hexa-decanoyl-ACP + NADP+ in the cytoplasm. 14-methyl-3-oxo-hexa-decanoyl-ACPNADP+ oxidoreductase (EC 1.1.1.100), encoded by ERR1022447.contigs.RAST.CDS.3656 or ERR1022447.contigs.RAST.CDS.1752 or ERR1022447.contigs.RAST.CDS.1341 or ERR1022447.contigs.RAST.CDS.3798.
- 14-methyl-3-hydroxy-hexa-decanoyl-ACP → 14-methyl-trans-hexa-dec-2-enoyl-ACP + H2O in the cytoplasm. 14-methyl-3-hydroxy-hexa-decanoyl-ACP hydro-lyase (EC 4.2.1.59), no gene assigned.
- 14-methyl-trans-hexa-dec-2-enoyl-ACP + H+ + NADPH → 14-methyl-hexa-decanoyl-ACP + NADP+ in the cytoplasm. 14mtpalm2eACP[c][e]:nad[c]P+ oxidoreductase (A-specific) (EC 1.3.1.10), no gene assigned.
- 11-methyl-dodecanoyl-ACP + H+ + Malonyl-[acyl-carrier protein] → 13-methyl-3-oxo-tetra-decanoyl-ACP + acyl carrier protein + CO2 in the cytoplasm. 11-methyl-dodecanoyl-ACPmalonyl-[acyl-carrier-protein] C-acyltransferase (decarboxylating) (EC 2.3.1.41), encoded by ERR1022447.contigs.RAST.CDS.1749 and ERR1022447.contigs.RAST.CDS.1753.
- 13-methyl-3-oxo-tetra-decanoyl-ACP + H+ + NADPH ⇌ 13-methyl-3-hydroxy-tetra-decanoyl-ACP + NADP+ in the cytoplasm. 13-methyl-3-oxo-tetra-decanoyl-ACPNADP+ oxidoreductase (EC 1.1.1.100), encoded by ERR1022447.contigs.RAST.CDS.1341 or ERR1022447.contigs.RAST.CDS.3798 or ERR1022447.contigs.RAST.CDS.1752 or ERR1022447.contigs.RAST.CDS.3656.
- 13-methyl-3-hydroxy-tetra-decanoyl-ACP → 13-methyl-trans-tetra-dec-2-enoyl-ACP + H2O in the cytoplasm. 13-methyl-3-hydroxy-tetra-decanoyl-ACP hydro-lyase (EC 4.2.1.59), no gene assigned.
- 13-methyl-trans-tetra-dec-2-enoyl-ACP + H+ + NADH → 13-methyl-tetra-decanoyl-ACP + NAD+ in the cytoplasm. 13-methyl-trans-tetra-dec-2-enoyl-ACPNAD+ oxidoreductase (A-specific) (EC 1.3.1.9), no gene assigned.
- 13-methyl-tetra-decanoyl-ACP + H+ + Malonyl-[acyl-carrier protein] → 15-methyl-3-oxo-hexa-decanoyl-ACP + acyl carrier protein + CO2 in the cytoplasm. 13-methyl-tetra-decanoyl-ACPmalonyl-[acyl-carrier-protein] C-acyltransferase (decarboxylating) (EC 2.3.1.41), encoded by ERR1022447.contigs.RAST.CDS.1749 and ERR1022447.contigs.RAST.CDS.1753.
- 15-methyl-3-oxo-hexa-decanoyl-ACP + H+ + NADPH ⇌ 15-methyl-3-hydroxy-hexa-decanoyl-ACP + NADP+ in the cytoplasm. 15-methyl-3-oxo-hexa-decanoyl-ACPNADP+ oxidoreductase (EC 1.1.1.100), encoded by ERR1022447.contigs.RAST.CDS.3798 or ERR1022447.contigs.RAST.CDS.1341 or ERR1022447.contigs.RAST.CDS.3656 or ERR1022447.contigs.RAST.CDS.1752.
- 15-methyl-3-hydroxy-hexa-decanoyl-ACP → 15-methyl-trans-hexa-dec-2-enoyl-ACP + H2O in the cytoplasm. 15-methyl-3-hydroxy-hexa-decanoyl-ACP hydro-lyase (EC 4.2.1.59), no gene assigned.
- 15-methyl-trans-hexa-dec-2-enoyl-ACP + H+ + NADPH → 15-methyl-hexa-decanoyl-ACP + NADP+ in the cytoplasm. 15mtpalm2eACP[c][e]:nad[c]P+ oxidoreductase (A-specific) (EC 1.3.1.10), no gene assigned.
- 12-methyl-tridecanoyl-ACP + H+ + Malonyl-[acyl-carrier protein] → 14-methyl-3-oxo-pentadecanoyl-ACP + acyl carrier protein + CO2 in the cytoplasm. 12-methyl-tridecanoyl-ACPmalonyl-[acyl-carrier-protein] C-acyltransferase (decarboxylating) (EC 2.3.1.41), encoded by ERR1022447.contigs.RAST.CDS.1749 and ERR1022447.contigs.RAST.CDS.1753.
- 14-methyl-3-oxo-pentadecanoyl-ACP + H+ + NADPH ⇌ 14-methyl-3-hydroxy-pentadecanoyl-ACP + NADP+ in the cytoplasm. 14-methyl-3-oxo-pentadecanoyl-ACPNADP+ oxidoreductase (EC 1.1.1.100), encoded by ERR1022447.contigs.RAST.CDS.1341 or ERR1022447.contigs.RAST.CDS.3798 or ERR1022447.contigs.RAST.CDS.3656 or ERR1022447.contigs.RAST.CDS.1752.
- 2-methylpropionyl-ACP,isobutyryl-ACP + H+ + Malonyl-[acyl-carrier protein] → 4-methyl-3-oxo-pentanoyl-ACP + acyl carrier protein + CO2 in the cytoplasm. 2-methylpropionyl-ACPmalonyl-[acyl-carrier-protein] C-acyltransferase (decarboxylating) (EC 2.3.1.41), encoded by ERR1022447.contigs.RAST.CDS.1749 and ERR1022447.contigs.RAST.CDS.1753.
- 4-methyl-3-oxo-pentanoyl-ACP + H+ + NADPH ⇌ 4-methyl-3-hydroxy-pentanoyl-ACP + NADP+ in the cytoplasm. 4-methyl-3-oxo-pentanoyl-ACPNADP+ oxidoreductase (EC 1.1.1.100), encoded by ERR1022447.contigs.RAST.CDS.3798 or ERR1022447.contigs.RAST.CDS.1341 or ERR1022447.contigs.RAST.CDS.3656 or ERR1022447.contigs.RAST.CDS.1752.
- 3-methylbutanoyl-ACP,isovaleryl-ACP + H+ + Malonyl-[acyl-carrier protein] → 5-methyl-3-oxo-hexanoyl-ACP + acyl carrier protein + CO2 in the cytoplasm. 3-methylbutanoyl-ACPmalonyl-[acyl-carrier-protein] C-acyltransferase (decarboxylating) (EC 2.3.1.41), encoded by ERR1022447.contigs.RAST.CDS.1753 and ERR1022447.contigs.RAST.CDS.1749.
- 5-methyl-3-oxo-hexanoyl-ACP + H+ + NADPH ⇌ 5-methyl-3-hydroxy-hexanoyl-ACP + NADP+ in the cytoplasm. 5-methyl-3-oxo-hexanoyl-ACPNADP+ oxidoreductase (EC 1.1.1.100), encoded by ERR1022447.contigs.RAST.CDS.1752 or ERR1022447.contigs.RAST.CDS.3656 or ERR1022447.contigs.RAST.CDS.3798 or ERR1022447.contigs.RAST.CDS.1341.
- 5-methyl-3-hydroxy-hexanoyl-ACP → 5-methyl-trans-hex-2-enoyl-ACP + H2O in the cytoplasm. 5-methyl-3-hydroxy-hexanoyl-ACP hydro-lyase (EC 4.2.1.59), no gene assigned.
- 5-methyl-trans-hex-2-enoyl-ACP + H+ + NADPH → 5-methyl-hexanoyl-ACP + NADP+ in the cytoplasm. 5mthex2eACP[c][e]:nad[c]P+ oxidoreductase (A-specific) (EC 1.3.1.10), no gene assigned.
- 5-methyl-hexanoyl-ACP + H+ + Malonyl-[acyl-carrier protein] → 7-methyl-3-oxo-octanoyl-ACP + acyl carrier protein + CO2 in the cytoplasm. 5-methyl-hexanoyl-ACPmalonyl-[acyl-carrier-protein] C-acyltransferase (decarboxylating) (EC 2.3.1.41), encoded by ERR1022447.contigs.RAST.CDS.1749 and ERR1022447.contigs.RAST.CDS.1753.
- 7-methyl-3-oxo-octanoyl-ACP + H+ + NADPH ⇌ 7-methyl-3-hydroxy-octanoyl-ACP + NADP+ in the cytoplasm. 7-methyl-3-oxo-octanoyl-ACPNADP+ oxidoreductase (EC 1.1.1.100), encoded by ERR1022447.contigs.RAST.CDS.3798 or ERR1022447.contigs.RAST.CDS.1341 or ERR1022447.contigs.RAST.CDS.3656 or ERR1022447.contigs.RAST.CDS.1752.
- 7-methyl-3-hydroxy-octanoyl-ACP → 7-methyl-trans-oct-2-enoyl-ACP + H2O in the cytoplasm. 7-methyl-3-hydroxy-octanoyl-ACP hydro-lyase (EC 4.2.1.59), no gene assigned.
- 7-methyl-trans-oct-2-enoyl-ACP + H+ + NADPH → 7-methyl-octanoyl-ACP + NADP+ in the cytoplasm. 7mtoct2eACP[c][e]:nad[c]P+ oxidoreductase (A-specific) (EC 1.3.1.10), no gene assigned.
- 7-methyl-octanoyl-ACP + H+ + Malonyl-[acyl-carrier protein] → 9-methyl-3-oxo-decanoyl-ACP + acyl carrier protein + CO2 in the cytoplasm. 7-methyl-octanoyl-ACPmalonyl-[acyl-carrier-protein] C-acyltransferase (decarboxylating) (EC 2.3.1.41), encoded by ERR1022447.contigs.RAST.CDS.1749 and ERR1022447.contigs.RAST.CDS.1753.
- 9-methyl-3-oxo-decanoyl-ACP + H+ + NADPH ⇌ 9-methyl-3-hydroxy-decanoyl-ACP + NADP+ in the cytoplasm. 9-methyl-3-oxo-decanoyl-ACPNADP+ oxidoreductase (EC 1.1.1.100), encoded by ERR1022447.contigs.RAST.CDS.1752 or ERR1022447.contigs.RAST.CDS.3656 or ERR1022447.contigs.RAST.CDS.1341 or ERR1022447.contigs.RAST.CDS.3798.
- 9-methyl-3-hydroxy-decanoyl-ACP → 9-methyl-trans-dec-2-enoyl-ACP + H2O in the cytoplasm. 9-methyl-3-hydroxy-decanoyl-ACP hydro-lyase (EC 4.2.1.59), no gene assigned.
- 9-methyl-trans-dec-2-enoyl-ACP + H+ + NADH → 9-methyl-decanoyl-ACP + NAD+ in the cytoplasm. 9-methyl-trans-dec-2-enoyl-ACPNAD+ oxidoreductase (A-specific) (EC 1.3.1.9), no gene assigned.
- 9-methyl-decanoyl-ACP + H+ + Malonyl-[acyl-carrier protein] → 11-methyl-3-oxo-dodecanoyl-ACP + acyl carrier protein + CO2 in the cytoplasm. 9-methyl-decanoyl-ACPmalonyl-[acyl-carrier-protein] C-acyltransferase (decarboxylating) (EC 2.3.1.41), encoded by ERR1022447.contigs.RAST.CDS.1753 and ERR1022447.contigs.RAST.CDS.1749.
- 11-methyl-3-oxo-dodecanoyl-ACP + H+ + NADPH ⇌ 11-methyl-3-hydroxy-dodecanoyl-ACP + NADP+ in the cytoplasm. 11-methyl-3-oxo-dodecanoyl-ACPNADP+ oxidoreductase (EC 1.1.1.100), encoded by ERR1022447.contigs.RAST.CDS.1341 or ERR1022447.contigs.RAST.CDS.3798 or ERR1022447.contigs.RAST.CDS.1752 or ERR1022447.contigs.RAST.CDS.3656.
- 11-methyl-3-hydroxy-dodecanoyl-ACP → 11-methyl-trans-dodec-2-enoyl-ACP + H2O in the cytoplasm. 11-methyl-3-hydroxy-dodecanoyl-ACP hydro-lyase (EC 4.2.1.59), no gene assigned.
- 11-methyl-trans-dodec-2-enoyl-ACP + H+ + NADH → 11-methyl-dodecanoyl-ACP + NAD+ in the cytoplasm. 11-methyl-trans-dodec-2-enoyl-ACPNAD+ oxidoreductase (A-specific) (EC 1.3.1.9), no gene assigned.
- 2-methylbutanoyl-ACP,2-methylbutyryl-ACP + H+ + Malonyl-[acyl-carrier protein] → 4-methyl-3-oxo-hexanoyl-ACP + acyl carrier protein + CO2 in the cytoplasm. 4-methyl-3-oxo-hexanoyl-ACPmalonyl-[acyl-carrier-protein] C-acyltransferase (decarboxylating) (EC 2.3.1.41), encoded by ERR1022447.contigs.RAST.CDS.1753 and ERR1022447.contigs.RAST.CDS.1749.
- 4-methyl-3-oxo-hexanoyl-ACP + H+ + NADPH ⇌ 4-methyl-3-hydroxy-hexanoyl-ACP + NADP+ in the cytoplasm. 4-methyl-3-oxo-hexanoyl-ACPNADP+ oxidoreductase (EC 1.1.1.100), encoded by ERR1022447.contigs.RAST.CDS.1752 or ERR1022447.contigs.RAST.CDS.3656 or ERR1022447.contigs.RAST.CDS.1341 or ERR1022447.contigs.RAST.CDS.3798.
- 4-methyl-3-hydroxy-hexanoyl-ACP → 4-methyl-trans-hex-2-enoyl-ACP + H2O in the cytoplasm. 4-methyl-3-hydroxy-hexanoyl-ACP hydro-lyase (EC 4.2.1.59), no gene assigned.
- 4-methyl-trans-hex-2-enoyl-ACP + H+ + NADPH → 4-methyl-hexanoyl-ACP + NADP+ in the cytoplasm. 4mthex2eACP[c][e]:nad[c]P+ oxidoreductase (A-specific) (EC 1.3.1.10), no gene assigned.
- 4-methyl-hexanoyl-ACP + H+ + Malonyl-[acyl-carrier protein] → 6-methyl-3-oxo-octanoyl-ACP + acyl carrier protein + CO2 in the cytoplasm. 4-methyl-hexanoyl-ACPmalonyl-[acyl-carrier-protein] C-acyltransferase (decarboxylating) (EC 2.3.1.41), encoded by ERR1022447.contigs.RAST.CDS.1749 and ERR1022447.contigs.RAST.CDS.1753.
- 6-methyl-3-oxo-octanoyl-ACP + H+ + NADPH ⇌ 6-methyl-3-hydroxy-octanoyl-ACP + NADP+ in the cytoplasm. 6-methyl-3-oxo-octanoyl-ACPNADP+ oxidoreductase (EC 1.1.1.100), encoded by ERR1022447.contigs.RAST.CDS.3798 or ERR1022447.contigs.RAST.CDS.1341 or ERR1022447.contigs.RAST.CDS.1752 or ERR1022447.contigs.RAST.CDS.3656.
- 6-methyl-3-hydroxy-octanoyl-ACP → 6-methyl-trans-oct-2-enoyl-ACP + H2O in the cytoplasm. 6-methyl-3-hydroxy-octanoyl-ACP hydro-lyase (EC 4.2.1.59), no gene assigned.
- 6-methyl-trans-oct-2-enoyl-ACP + H+ + NADH → 6-methyl-octanoyl-ACP + NAD+ in the cytoplasm. 6-methyl-trans-oct-2-enoyl-ACPNAD+ oxidoreductase (A-specific) (EC 1.3.1.9), no gene assigned.
- 6-methyl-octanoyl-ACP + H+ + Malonyl-[acyl-carrier protein] → 8-methyl-3-oxo-decanoyl-ACP + acyl carrier protein + CO2 in the cytoplasm. 6-methyl-octanoyl-ACPmalonyl-[acyl-carrier-protein] C-acyltransferase (decarboxylating) (EC 2.3.1.41), encoded by ERR1022447.contigs.RAST.CDS.1753 and ERR1022447.contigs.RAST.CDS.1749.
- 8-methyl-3-oxo-decanoyl-ACP + H+ + NADPH ⇌ 8-methyl-3-hydroxy-decanoyl-ACP + NADP+ in the cytoplasm. 8-methyl-3-oxo-decanoyl-ACPNADP+ oxidoreductase (EC 1.1.1.100), encoded by ERR1022447.contigs.RAST.CDS.1752 or ERR1022447.contigs.RAST.CDS.3656 or ERR1022447.contigs.RAST.CDS.3798 or ERR1022447.contigs.RAST.CDS.1341.
- 8-methyl-3-hydroxy-decanoyl-ACP → 8-methyl-trans-dec-2-enoyl-ACP + H2O in the cytoplasm. 8-methyl-3-hydroxy-decanoyl-ACP hydro-lyase (EC 4.2.1.59), no gene assigned.
- 8-methyl-trans-dec-2-enoyl-ACP + H+ + NADH → 8-methyl-decanoyl-ACP + NAD+ in the cytoplasm. 8-methyl-trans-dec-2-enoyl-ACPNAD+ oxidoreductase (A-specific) (EC 1.3.1.9), no gene assigned.
- 8-methyl-decanoyl-ACP + H+ + Malonyl-[acyl-carrier protein] → 10-methyl-3-oxo-dodecanoyl-ACP + acyl carrier protein + CO2 in the cytoplasm. 8-methyl-decanoyl-ACPmalonyl-[acyl-carrier-protein] C-acyltransferase (decarboxylating) (EC 2.3.1.41), encoded by ERR1022447.contigs.RAST.CDS.1749 and ERR1022447.contigs.RAST.CDS.1753.
- 10-methyl-3-oxo-dodecanoyl-ACP + H+ + NADPH ⇌ 10-methyl-3-hydroxy-dodecanoyl-ACP + NADP+ in the cytoplasm. 10-methyl-3-oxo-dodecanoyl-ACPNADP+ oxidoreductase (EC 1.1.1.100), encoded by ERR1022447.contigs.RAST.CDS.3798 or ERR1022447.contigs.RAST.CDS.1341 or ERR1022447.contigs.RAST.CDS.1752 or ERR1022447.contigs.RAST.CDS.3656.
- 10-methyl-3-hydroxy-dodecanoyl-ACP → 10-methyl-trans-dodec-2-enoyl-ACP + H2O in the cytoplasm. 10-methyl-3-hydroxy-dodecanoyl-ACP hydro-lyase (EC 4.2.1.59), no gene assigned.
- 10-methyl-trans-dodec-2-enoyl-ACP + H+ + NADPH → 10-methyl-dodecanoyl-ACP + NADP+ in the cytoplasm. 10mtddec2eACP[c][e]:nad[c]P+ oxidoreductase (A-specific) (EC 1.3.1.10), no gene assigned.
- 4-methyl-pentanoyl-ACP + H+ + Malonyl-[acyl-carrier protein] → 6-methyl-3-oxo-heptanoyl-ACP + acyl carrier protein + CO2 in the cytoplasm. 4-methyl-pentanoyl-ACPmalonyl-[acyl-carrier-protein] C-acyltransferase (decarboxylating) (EC 2.3.1.41), encoded by ERR1022447.contigs.RAST.CDS.1749 and ERR1022447.contigs.RAST.CDS.1753.
- 6-methyl-3-oxo-heptanoyl-ACP + H+ + NADPH ⇌ 6-methyl-3-hydroxy-heptanoyl-ACP + NADP+ in the cytoplasm. 6-methyl-3-oxo-heptanoyl-ACPNADP+ oxidoreductase (EC 1.1.1.100), encoded by ERR1022447.contigs.RAST.CDS.1341 or ERR1022447.contigs.RAST.CDS.3798 or ERR1022447.contigs.RAST.CDS.1752 or ERR1022447.contigs.RAST.CDS.3656.
- Butyryl-ACP (n-C4:0ACP) + H+ + Malonyl-[acyl-carrier protein] → 3-Oxohexanoyl-[acyl-carrier protein] + acyl carrier protein + CO2 in the cytoplasm. 3-oxoacyl-[acyl-carrier-protein] synthase (n-C6:0) (EC 2.3.1.41), encoded by ERR1022447.contigs.RAST.CDS.1753 and ERR1022447.contigs.RAST.CDS.1749.
- 3-Oxohexanoyl-[acyl-carrier protein] + H+ + NADPH ⇌ (R)-3-Hydroxyhexanoyl-[acyl-carrier protein] + NADP+ in the cytoplasm. 3-oxoacyl-[acyl-carrier-protein] reductase (n-C6:0) (EC 1.1.1.100), encoded by ERR1022447.contigs.RAST.CDS.1341 or ERR1022447.contigs.RAST.CDS.3798 or ERR1022447.contigs.RAST.CDS.1752 or ERR1022447.contigs.RAST.CDS.3656.
- (R)-3-Hydroxyhexanoyl-[acyl-carrier protein] → H2O + trans-Hex-2-enoyl-[acyl-carrier protein] in the cytoplasm. 3-hydroxyacyl-[acyl-carrier-protein] dehydratase (n-C6:0) (EC 4.2.1.59), no gene assigned.
- H+ + NADH + trans-Hex-2-enoyl-[acyl-carrier protein] → Hexanoyl-ACP (n-C6:0ACP) + NAD+ in the cytoplasm. enoyl-[acyl-carrier-protein] reductase (NADH) (n-C6:0) (EC 1.3.1.9), no gene assigned.
- H+ + Hexanoyl-ACP (n-C6:0ACP) + Malonyl-[acyl-carrier protein] → 3-Oxooctanoyl-[acyl-carrier protein] + acyl carrier protein + CO2 in the cytoplasm. 3-oxoacyl-[acyl-carrier-protein] synthase (n-C8:0) (EC 2.3.1.41), encoded by ERR1022447.contigs.RAST.CDS.1753 and ERR1022447.contigs.RAST.CDS.1749.
- 3-Oxooctanoyl-[acyl-carrier protein] + H+ + NADPH ⇌ (R)-3-Hydroxyoctanoyl-[acyl-carrier protein] + NADP+ in the cytoplasm. 3-oxoacyl-[acyl-carrier-protein] reductase (n-C8:0) (EC 1.1.1.100), encoded by ERR1022447.contigs.RAST.CDS.1752 or ERR1022447.contigs.RAST.CDS.3656 or ERR1022447.contigs.RAST.CDS.1341 or ERR1022447.contigs.RAST.CDS.3798.
- (R)-3-Hydroxyoctanoyl-[acyl-carrier protein] → H2O + trans-Oct-2-enoyl-[acyl-carrier protein] in the cytoplasm. 3-hydroxyacyl-[acyl-carrier-protein] dehydratase (n-C8:0) (EC 4.2.1.59), no gene assigned.
- H+ + NADH + trans-Oct-2-enoyl-[acyl-carrier protein] → NAD+ + Octanoyl-ACP (n-C8:0ACP) in the cytoplasm. enoyl-[acyl-carrier-protein] reductase (NADH) (n-C8:0) (EC 1.3.1.9), no gene assigned.
- 6-methyl-heptanoyl-ACP + H+ + Malonyl-[acyl-carrier protein] → 8-methyl-3-oxo-nonanoyl-ACP + acyl carrier protein + CO2 in the cytoplasm. 6-methyl-heptanoyl-ACPmalonyl-[acyl-carrier-protein] C-acyltransferase (decarboxylating) (EC 2.3.1.41), encoded by ERR1022447.contigs.RAST.CDS.1753 and ERR1022447.contigs.RAST.CDS.1749.
- 8-methyl-3-oxo-nonanoyl-ACP + H+ + NADPH ⇌ 8-methyl-3-hydroxy-nonanoyl-ACP + NADP+ in the cytoplasm. 8-methyl-3-oxo-nonanoyl-ACPNADP+ oxidoreductase (EC 1.1.1.100), encoded by ERR1022447.contigs.RAST.CDS.3798 or ERR1022447.contigs.RAST.CDS.1341 or ERR1022447.contigs.RAST.CDS.1752 or ERR1022447.contigs.RAST.CDS.3656.
- 8-methyl-nonanoyl-ACP + H+ + Malonyl-[acyl-carrier protein] → 10-methyl-3-oxo-undecanoyl-ACP + acyl carrier protein + CO2 in the cytoplasm. 8-methyl-nonanoyl-ACPmalonyl-[acyl-carrier-protein] C-acyltransferase (decarboxylating) (EC 2.3.1.41), encoded by ERR1022447.contigs.RAST.CDS.1753 and ERR1022447.contigs.RAST.CDS.1749.
- 10-methyl-3-oxo-undecanoyl-ACP + H+ + NADPH ⇌ 10-methyl-3-hydroxy-undecanoyl-ACP + NADP+ in the cytoplasm. 10-methyl-3-oxo-undecanoyl-ACPNADP+ oxidoreductase (EC 1.1.1.100), encoded by ERR1022447.contigs.RAST.CDS.3656 or ERR1022447.contigs.RAST.CDS.1752 or ERR1022447.contigs.RAST.CDS.1341 or ERR1022447.contigs.RAST.CDS.3798.
- Acetyl-ACP + H+ + Malonyl-[acyl-carrier protein] → acyl carrier protein + Acetoacetyl-ACP + CO2 in the cytoplasm. beta-ketoacyl-ACP synthase (EC 2.3.1.41), encoded by ERR1022447.contigs.RAST.CDS.1749 and ERR1022447.contigs.RAST.CDS.1753.
- Acetoacetyl-ACP + H+ + NADPH ⇌ (3R)-3-Hydroxyacyl-[acyl-carrier protein] + NADP+ in the cytoplasm. 3-oxoacyl-[acyl-carrier-protein] reductase (n-C4:0) (EC 1.1.1.100), encoded by ERR1022447.contigs.RAST.CDS.3656 or ERR1022447.contigs.RAST.CDS.1752 or ERR1022447.contigs.RAST.CDS.1341 or ERR1022447.contigs.RAST.CDS.3798.
- (3R)-3-Hydroxyacyl-[acyl-carrier protein] → But-2-enoyl-[acyl-carrier protein] + H2O in the cytoplasm. 3-hydroxyacyl-[acyl-carrier-protein] dehydratase (n-C4:0) (EC 4.2.1.59), no gene assigned.
- But-2-enoyl-[acyl-carrier protein] + H+ + NADH → Butyryl-ACP (n-C4:0ACP) + NAD+ in the cytoplasm. enoyl-[acyl-carrier-protein] reductase (NADH) (n-C4:0) (EC 1.3.1.9), no gene assigned.